One subsystem of EMBL GEMs Thermosipho melanesiensis BI429, a genome-scale metabolic model of Thermosipho melanesiensis BI429: 3 reactions and 2 genes.
The model file names no subsystems; reactions are grouped by the subsystem or pathway that their identifiers have in BiGG, VMH, KEGG or MetaCyc, so a group may be only a fragment of its pathway.

- 499 H2O + Starch n=1200 repeat units (300 repeat units amylose, 900 repeat units amylopectin, corresponds to potatoe starch) -> 100 D-Glucose + 100 Maltose + 300 Maltotriose in the extracellular space. Starch hydrolysis by alpha-1,4-amylase and alpha-1,6 pullulanase, encoded by WP_012056687.1 and WP_012056960.1.
- 199 H2O + Amylose (n=300 repeat units, alpha-1,4-glc) -> 100 D-Glucose + 100 Maltose in the extracellular space. Amylose hydrolysis by alpha-1,4-amylase, encoded by WP_012056960.1.
- 399 H2O + Pullulan (n=1200 repeat units, alpha-1,4 and alph-1,6 bounds) -> 400 Maltotriose in the extracellular space. Pullulane hydrolysis by alpha-1,6 pullulanase and ?, encoded by WP_012056687.1.

Subsystem: Starch metabolism